# ABC transporters - Corallococcus coralloides
KEGG pathway ccx02010
Organism: Corallococcus coralloides (Prokaryotes > Bacteria > Myxococcota > Corallococcus)
Projected from a reference pathway through KEGG orthologs, so not all of it need apply to this organism.
Class: Environmental Information Processing > Membrane transport

The ATP-binding cassette (ABC) transporters form one of the largest known protein families, and are widespread in bacteria, archaea, and eukaryotes. They couple ATP hydrolysis to active transport of a wide variety of substrates such as ions, sugars, lipids, sterols, peptides, proteins, and drugs. The structure of a prokaryotic ABC transporter usually consists of three components; typically two integral membrane proteins each having six transmembrane segments, two peripheral proteins that bind and hydrolyze ATP, and a periplasmic (or lipoprotein) substrate-binding protein. Many of the genes for the three components form operons as in fact observed in many bacterial and archaeal genomes. On the other hand, in a typical eukaryotic ABC transporter, the membrane spanning protein and the ATP-binding protein are fused, forming a multi-domain protein with the membrane-spanning domain (MSD) and the nucleotide-binding domain (NBD).

## Interactions and regulation (reference wiring, genes placed by orthology)
- Key: -> activation, -| inhibition, => induced expression, =| repressed expression, --- binding, -+- dissociation, ..> indirect effect, -/- lost interaction, ... state change.
- Orthophosphate is linked to the complex of pstB + pstA + pstC + pstS (relation type not given)
- Lipopolysaccharide is linked to the complex of rfbB1 + rfbA1 (relation type not given)
- Alkanesulfonate is linked to the complex of tauB + ssuC + ssuA (relation type not given)
- Sodium cation is linked to the complex of natA + natB (relation type not given)
- Fe3+ is linked to the complex of potA/potA2 + fbpB1 + COCOR_03743 [afuA] (relation type not given)
- Molybdate is linked to the complex of modC + modB + modA (relation type not given)
- Lipoprotein is linked to the complex of lolD + lolC (relation type not given)
- Lipopolysaccharide is linked to the complex of lptB + COCOR_05154 [lptG] + COCOR_05155 [lptF] (relation type not given)
- Heme is linked to the complex of ccmA + ccmB + ccmC (relation type not given)
- Maltose/Maltodextrin is linked to malK/ugpC/ugpC1 (relation type not given)
- Betaine/Choline/L-Proline is linked to the complex of opuCA + opuCB (relation type not given)
- Galactose oligosaccharide/Cyclomaltodextrin/Maltodextrin is linked to the complex of malK/ugpC/ugpC1 + ganQ + ganP + malE1 (relation type not given)
- L-Valine/L-Leucine/L-Isoleucine is linked to the complex of livF + livG + braE + livH + livK/livK1/COCOR_01170 [livK] (relation type not given)
- Melibiose/Raffinose/Isomaltotriose is linked to ugpC/ugpC1 (relation type not given)
- Mannitol/D-Sorbitol is linked to malK/ugpC/ugpC1 (relation type not given)
- D-Methionine is linked to the complex of metN + metI + metQ (relation type not given)
- Sucrose/Maltose/alpha,alpha-Trehalose is linked to ugpC/ugpC1 (relation type not given)
- Oligopeptide is linked to the complex of oppC + oppB + oppA (relation type not given)
- alpha,alpha-Trehalose/Maltose is linked to the complex of malK + thuG + thuF + malE (relation type not given)
- Cellobiose is linked to ugpC/ugpC1 (relation type not given)
- alpha-1,5-L-Arabinobiose/alpha-1,5-L-Arabinotriose/alpha-1,5-L-Arabinotetraose is linked to ugpC/ugpC1 (relation type not given)
- Chitobiose is linked to ugpC/ugpC1 (relation type not given)
- Phospholipid is linked to the complex of ftsE group (ftsE, metN1, mkl, mkl1, mkl2) + yrbE2 group (yrbE2, yrbE3, COCOR_04075 [mlaE], COCOR_04076 [mlaE]) + COCOR_04257 [mlaC]/COCOR_07117 [mlaC] + COCOR_04073 [mlaD]/COCOR_04285 [mlaD]/COCOR_07791 [mlaD] (relation type not given)
- D-Glucose/D-Mannose is linked to ugpC/ugpC1 (relation type not given)
- Adenosine/Inosine/Uridine is linked to the complex of med/yufN + yufQ + yufO + yufP (relation type not given)
- Biotin is linked to bioY2 (relation type not given)
- Biotin is linked to bioY2 (relation type not given)

## Genes
- ssuA (COCOR_00047): aliphatic sulfonate ABC transporter substrate-binding protein [K15553]
- ssuC (COCOR_00048): putative aliphatic sulfonates ABC transporter permease [K15554]
- tauB (COCOR_00049): putative aliphatic sulfonates ABC transporter ATP-binding protein [K15555; EC 7.6.2.14]
- modA (COCOR_07238): molybdate ABC transporter periplasmic molybdate-binding protein [K02020]
- modB (COCOR_07237): molybdate ABC transporter permease [K02018]
- modC (COCOR_07236): molybdate ABC transporter ATP-binding protein [K02017; EC 7.3.2.5]
- COCOR_03743: ABC transporter periplasmic substrate-binding protein [K02012]
- fbpB1 (COCOR_03745): ABC transporter permease [K02011]
- potA (COCOR_00655): iron ABC transporter ATP-binding protein [K02010; EC 7.2.2.7]
- potA2 (COCOR_03746): ABC transporter ATP-binding protein [K02010; EC 7.2.2.7]
- opuCB (COCOR_00517): glycine betaine/L-proline ABC transporter permease and substrate-binding protein [K05845, K05846]
- opuCA (COCOR_00516): ABC transporter ATP-binding protein [K05847; EC 7.6.2.9]
- malK (COCOR_02905): putative sugar ABC transporter ATP-binding protein [K10111; EC 7.5.2.-]
- ugpC (COCOR_00171): putative sugar ABC transporter ATP-binding protein [K10112; EC 7.5.2.-]
- ugpC1 (COCOR_00318): ABC transporter ATPase [K10112; EC 7.5.2.-]
- malE1 (COCOR_00319): maltose/maltodextrin ABC transporter2C substrate binding periplasmic protein MalE [K15770]
- ganP (COCOR_00320): putative sugar ABC transporter permease/periplasmic sugar-binding protein [K15771]
- ganQ (COCOR_00321): putative sugar ABC transporter permease [K15772]
- malE (COCOR_00137): putative sugar ABC transporter periplasmic sugar-binding protein [K10236]
- thuF (COCOR_00138): putative sugar ABC transporter permease [K10237]
- thuG (COCOR_00139): putative sugar ABC transporter permease [K10238]
- COCOR_04257: hypothetical protein [K07323]
- COCOR_07117: hypothetical protein [K07323]
- COCOR_04073: Mce family protein [K02067]
- COCOR_04285: Mce family protein [K02067]
- COCOR_07791: Mce family protein [K02067]
- COCOR_04075: hypothetical protein [K02066]
- COCOR_04076: hypothetical protein [K02066]
- yrbE2 (COCOR_04287): putative ABC transporter permease [K02066]
- yrbE3 (COCOR_07793): putative ABC transporter permease [K02066]
- ftsE (COCOR_04074): ABC transporter ATP-binding protein [K02065]
- metN1 (COCOR_04077): ABC transporter ATP-binding protein [K02065]
- mkl (COCOR_04286): ABC transporter ATP-binding protein [K02065]
- mkl1 (COCOR_07792): ABC transporter ATP-binding protein [K02065]
- mkl2 (COCOR_07887): ABC transporter ATP-binding protein [K02065]
- med (COCOR_00711): putative lipoprotein [K07335]
- yufN (COCOR_06188): Bmp family lipoprotein [K07335]
- yufP (COCOR_06190): ABC transporter permease [K23535]
- yufQ (COCOR_06191): ABC transporter permease [K23536]
- yufO (COCOR_06189): ABC transporter ATP-binding protein [K23537]
- pstS (COCOR_02610): phosphate ABC transporter periplasmic phosphate-binding protein [K02040]
- pstC (COCOR_02609): phosphate ABC transporter permease PstC [K02037]
- pstA (COCOR_02608): phosphate ABC transporter permease PstA [K02038]
- pstB (COCOR_02607): phosphate transporter ATP-binding protein [K02036; EC 7.3.2.1]
- livK (COCOR_01105): receptor family ligand-binding protein [K01999]
- COCOR_01170: receptor family ligand-binding protein [K01999]
- livK1 (COCOR_07257): putative branched chain amino acid ABC transporter periplasmic amino acid-binding protein [K01999]
- livH (COCOR_07256): branched-chain amino acid ABC transporter permease LivH [K01997]
- braE (COCOR_07255): putative branched chain amino acid ABC transporter permease [K01998]
- livG (COCOR_07254): branched chain amino acid ABC transporter ATP-binding protein [K01995]
- livF (COCOR_07253): putative branched-chain amino acid ABC transporter ATP-binding protein [K01996]
- metQ (COCOR_05948): NLPA family lipoprotein [K02073]
- metI (COCOR_05947): putative D-methionine ABC transporter permease [K02072]
- metN (COCOR_05946): D-methionine ABC transporter ATP-binding protein [K02071]
- oppA (COCOR_02039): putative oligopeptide ABC transporter periplasmic oligopeptide-binding protein [K15580]
- oppB (COCOR_02040): putative oligopeptide ABC transporter permease [K15581]
- oppC (COCOR_02041): putative oligopeptide ABC transporter permease [K15582]
- bioY2 (COCOR_02275): BioY family protein [K03523]
- rfbA1 (COCOR_04827): o-antigen ABC exporter, permease [K09690]
- rfbB1 (COCOR_04826): o-antigen ABC exporter, ATP-binding protein [K09691; EC 7.5.2.14]
- natB (COCOR_07407): putative sodium ABC transporter permease [K09696]
- natA (COCOR_07408): sodium ABC transporter ATP-binding protein NatA [K09697; EC 7.2.2.4]
- lolC (COCOR_02665): LolC/E family lipoprotein releasing system, transmembrane protein [K09808]
- lolD (COCOR_02666): lipoprotein releasing system, ATP-binding protein LolD [K09810; EC 7.6.2.-]
- ccmC (COCOR_03000): heme exporter protein CcmC [K02195]
- ccmB (COCOR_03001): heme exporter protein CcmB [K02194]
- ccmA (COCOR_03002): heme ABC exporter, ATP-binding protein CcmA [K02193; EC 7.6.2.5]
- COCOR_05155: hypothetical protein [K07091]
- COCOR_05154: hypothetical protein [K11720]
- lptB (COCOR_00997): ABC transporter ATP-binding protein [K06861; EC 7.5.2.5]
- ftsX (COCOR_06240): ABC transporter permease [K09811]
- ftsE1 (COCOR_06241): putative cell division ABC transporter ATP-binding protein FtsE [K09812]
- msbA (COCOR_00629): ABC transporter ATP-binding protein/permease [K11085; EC 7.5.2.6]
- msbA4 (COCOR_02679): putative ABC transporter permease/ATP-binding protein [K11085; EC 7.5.2.6]
- msbA7 (COCOR_01293): Lipid A export ATP-binding/permease protein MsbA [K18887]
- msbA1 (COCOR_01292): Lipid A export ATP-binding/permease protein MsbA [K18888]
- syrD (COCOR_04413): ABC transporter ATP-binding protein [K06160]
